A KEGG organism pathway
Organism: Parageobacillus caldoxylosilyticus (Prokaryotes > Bacteria > Bacilli > Parageobacillus)
Genes are placed on KEGG's reference pathway by orthology. The organism may not use every step.

Reaction sequence 1
(1) Propanoyl-CoA => (S)-Methylmalonyl-CoA. ATP + Propanoyl-CoA + HCO3- <=> ADP + Orthophosphate + (S)-Methylmalonyl-CoA (R01859, EC 6.4.1.3). Catalysed by propionyl-CoA carboxylase beta subunit: BV455_03066.
(2) (S)-Methylmalonyl-CoA <=> (R)-Methylmalonyl-CoA. (R)-Methylmalonyl-CoA <=> (S)-Methylmalonyl-CoA (R02765, EC 5.1.99.1). Catalysed by methylmalonyl-CoA/ethylmalonyl-CoA epimerase: gloA_2 (BV455_03065).
(3) (R)-Methylmalonyl-CoA <=> Succinyl-CoA (R00833, EC 5.4.99.2). Catalysed by methylmalonyl-CoA mutase: scpA_2 (BV455_03055), mutB (BV455_03056).

Further reactions
Propanoyl-CoA <=> Propenoyl-CoA. Electron-transferring flavoprotein + Propanoyl-CoA <=> Reduced electron-transferring flavoprotein + Propenoyl-CoA (R04432, EC 1.3.8.1). Catalysed by butyryl-CoA dehydrogenase: acdA_3 (BV455_01902).
Propenoyl-CoA <=> 3-Hydroxypropionyl-CoA. 3-Hydroxypropionyl-CoA <=> Propenoyl-CoA + H2O (R03045, EC 4.2.1.17). Catalysed by enoyl-CoA hydratase: echA8_5 (BV455_03367).
3-Oxopropanoate => Acetyl-CoA. 3-Oxopropanoate + CoA + NAD+ <=> Acetyl-CoA + CO2 + NADH + H+ (R00705, EC 1.2.1.18, 1.2.1.27). Catalysed by malonate-semialdehyde dehydrogenase (acetylating) / methylmalonate-semialdehyde dehydrogenase: iolA_1 (BV455_00421).
3-Oxopropanoate => Acetyl-CoA. 3-Oxopropanoate + CoA + NADP+ <=> Acetyl-CoA + CO2 + NADPH + H+ (R00706, EC 1.2.1.18). Catalysed by malonate-semialdehyde dehydrogenase (acetylating) / methylmalonate-semialdehyde dehydrogenase: iolA_1.
Propanoyl-CoA <=> Propionyladenylate. Propionyladenylate + CoA <=> AMP + Propanoyl-CoA (R00926, EC 6.2.1.1). Catalysed by acetyl-CoA synthetase: acsA_2 (BV455_02530), acsA_3 (BV455_02541), acsA_4 (BV455_02570).
Propionyladenylate <=> Propanoate. ATP + Propanoate <=> Diphosphate + Propionyladenylate (R01354, EC 6.2.1.1). Catalysed by acetyl-CoA synthetase: acsA_2, acsA_3, acsA_4.
Propanoyl-CoA => 2-Oxobutanoate. 2 Oxidized ferredoxin + 2-Oxobutanoate + CoA <=> 2 Reduced ferredoxin + Propanoyl-CoA + CO2 + 2 H+ (R01199, EC 1.2.7.1). Catalysed by pyruvate ferredoxin oxidoreductase alpha subunit: porA (BV455_03681); pyruvate ferredoxin oxidoreductase gamma subunit: porC (BV455_03680).
Propanoyl phosphate <=> Propanoyl-CoA. Propanoyl-CoA + Orthophosphate <=> Propanoyl phosphate + CoA (R00921, EC 2.3.1.8). Catalysed by phosphate acetyltransferase: pta_1 (BV455_01881); putative phosphotransacetylase: pduL_2 (BV455_03431).
2-Oxobutanoate <=> Propanoyl-CoA. 2-Oxobutanoate + CoA <=> Propanoyl-CoA + Formate (R06987, EC 2.3.1.54). Catalysed by formate C-acetyltransferase: pflB (BV455_01838).
Thiamin diphosphate + 2-Oxobutanoate => 2-(alpha-Hydroxypropyl)thiamine diphosphate. 2-Oxobutanoate + Thiamin diphosphate <=> 2-(alpha-Hydroxypropyl)thiamine diphosphate + CO2 (R10996, EC 1.2.4.4). Catalysed by 2-oxoisovalerate dehydrogenase E1 component subunit alpha: bfmBAA (BV455_03046), pdhA_3 (BV455_03380); 2-oxoisovalerate dehydrogenase E1 component subunit beta: bfmBAB_1 (BV455_03047), pdhB_3 (BV455_03381).
2-(alpha-Hydroxypropyl)thiamine diphosphate + Enzyme N6-(lipoyl)lysine <=> Enzyme N6-(S-propyldihydrolipoyl)lysine + Thiamin diphosphate (R10997, EC 1.2.4.4). Catalysed by 2-oxoisovalerate dehydrogenase E1 component subunit alpha: bfmBAA, pdhA_3; 2-oxoisovalerate dehydrogenase E1 component subunit beta: bfmBAB_1, pdhB_3.
Enzyme N6-(S-propyldihydrolipoyl)lysine => Enzyme N6-(dihydrolipoyl)lysine + Propanoyl-CoA. Propanoyl-CoA + Enzyme N6-(dihydrolipoyl)lysine <=> CoA + Enzyme N6-(S-propyldihydrolipoyl)lysine (R10998, EC 2.3.1.168). Catalysed by 2-oxoisovalerate dehydrogenase E2 component (dihydrolipoyl transacylase): pdhC_4 (BV455_03048).
Enzyme N6-(dihydrolipoyl)lysine => Enzyme N6-(lipoyl)lysine. Enzyme N6-(dihydrolipoyl)lysine + NAD+ <=> Enzyme N6-(lipoyl)lysine + NADH + H+ (R07618, EC 1.8.1.4). Catalysed by dihydrolipoyl dehydrogenase: pdhD_2 (BV455_03045), pdhD_3 (BV455_03383), pdhD_1 (BV455_00805).
Propanoate <=> Propanoyl phosphate. ATP + Propanoate <=> ADP + Propanoyl phosphate (R01353, EC 2.7.2.1). Catalysed by acetate kinase: ackA (BV455_02549).
Propenoyl-CoA => Propanoyl-CoA. Propanoyl-CoA + NADP+ <=> Propenoyl-CoA + NADPH + H+ (R00919, EC 1.3.1.-). Catalysed by acrylyl-CoA reductase (NADPH): yhfP (BV455_00414).
beta-Alanine <=> 3-Oxopropanoate. beta-Alanine + 2-Oxoglutarate <=> 3-Oxopropanoate + L-Glutamate (R00908, EC 2.6.1.19). Catalysed by 4-aminobutyrate aminotransferase: davT_2 (BV455_03618); 4-aminobutyrate aminotransferase / (S)-3-amino-2-methylpropionate transaminase / 5-aminovalerate transaminase: davT_1 (BV455_03615).
Acetyl-CoA => Malonyl-CoA. ATP + Acetyl-CoA + HCO3- <=> ADP + Orthophosphate + Malonyl-CoA (R00742, EC 6.4.1.2). Catalysed by acetyl-CoA carboxylase, biotin carboxylase subunit: accC (BV455_03025), cfiB_1 (BV455_00116); acetyl-CoA carboxylase carboxyl transferase subunit alpha: accA (BV455_02589); acetyl-CoA carboxylase carboxyl transferase subunit beta: accD_1 (BV455_02587); acetyl-CoA carboxylase biotin carboxyl carrier protein: accB (BV455_03024), yngHB (BV455_00115).
(S)-Methylmalonate semialdehyde => Propanoyl-CoA. (S)-Methylmalonate semialdehyde + CoA + NAD+ <=> Propanoyl-CoA + CO2 + NADH + H+ (R00935, EC 1.2.1.27). Catalysed by malonate-semialdehyde dehydrogenase (acetylating) / methylmalonate-semialdehyde dehydrogenase: iolA_1.
Succinate <=> Succinyl-CoA. ATP + Succinate + CoA <=> ADP + Orthophosphate + Succinyl-CoA (R00405, EC 6.2.1.5). Catalysed by succinyl-CoA synthetase alpha subunit: sucD (BV455_00664); succinyl-CoA synthetase beta subunit: sucC (BV455_00665).
2-Hydroxybutanoic acid <=> 2-Oxobutanoate. 2-Hydroxybutanoic acid + NAD+ <=> 2-Oxobutanoate + NADH + H+ (R01000, EC 1.1.1.27). Catalysed by L-lactate dehydrogenase: ldh_1 (BV455_01260).
Glycerone phosphate => Methylglyoxal. Glycerone phosphate <=> Methylglyoxal + Orthophosphate (R01016, EC 4.2.3.3). Catalysed by methylglyoxal synthase: mgsA (BV455_03230).
(S)-Lactaldehyde <=> Methylglyoxal. (S)-Lactaldehyde + NADP+ <=> Methylglyoxal + NADPH + H+ (R02260, EC 1.1.1.283). Catalysed by methylglyoxal/glyoxal reductase: ytbE (BV455_01209).

Compounds on the reference map, across all species
Acetyl-CoA; Succinate; Thiamin diphosphate; Malonyl-CoA; Succinyl-CoA; beta-Alanine; Propanoyl-CoA; 2-Oxobutanoate; Glycerone phosphate; Propanoate; (S)-Lactate; 3-Oxopropanoate; (S)-Lactaldehyde; Propanal; Acrylic acid; Methylglyoxal; Propane-1,2-diol; (S)-Methylmalonyl-CoA; Propynoate; Lactoyl-CoA; Propenoyl-CoA; 3-Hydroxypropanoate; (R)-Methylmalonyl-CoA; Methylmalonate; 2-Methylcitrate; beta-Alanyl-CoA; Propanoyl phosphate; (Z)-But-2-ene-1,2,3-tricarboxylate; (2S,3R)-3-Hydroxybutane-1,2,3-tricarboxylate; Hydroxyacetone; 3-Hydroxypropionyl-CoA; Propane-1-ol; Propionyladenylate; 2-Hydroxybutanoic acid; 3-Oxopropionyl-CoA; (S)-Methylmalonate semialdehyde; Enzyme N6-(lipoyl)lysine; Enzyme N6-(dihydrolipoyl)lysine; 2-(alpha-Hydroxypropyl)thiamine diphosphate; Enzyme N6-(S-propyldihydrolipoyl)lysine; 2-Methyl-trans-aconitate

Name of this pathway: Propanoate metabolism - Parageobacillus caldoxylosilyticus
KEGG pathway pcal00640
Class: Metabolism > Carbohydrate metabolism

Related pathways
Glycolysis / Gluconeogenesis; Citrate cycle (TCA cycle); Glycine, serine and threonine metabolism; Cysteine and methionine metabolism; Valine, leucine and isoleucine degradation; beta-Alanine metabolism; Pyruvate metabolism; C5-Branched dibasic acid metabolism; Pantothenate and CoA biosynthesis
